Glycerophospholipid metabolism in Allosediminivita pacifica

Class: Membrane lipid metabolism. Proteins placed by automatic annotation (unreviewed entries).

Member: glycerol-3-phosphate dehydrogenase [NAD(P)(+)] (EC 1.1.1.94); glycerol-3-phosphate dehydrogenase (NAD(+)) (EC 1.1.1.8). Genes: gpsA (C8N44_11284, A0A2T6AUG7)
  sn-glycerol 3-phosphate + NAD(+) = dihydroxyacetone phosphate + NADH + H(+) [RHEA:11092]
  sn-glycerol 3-phosphate + NADP(+) = dihydroxyacetone phosphate + NADPH + H(+) [RHEA:11096]
